# Biosynthesis of various plant secondary metabolites - Brettanomyces nanus
KEGG pathway bnn00999
Organism: Brettanomyces nanus (Eukaryotes > Fungi > Ascomycetes > Pichiomycetes)
Projected from a reference pathway through KEGG orthologs, so not all of it need apply to this organism.
Class: Metabolism > Biosynthesis of other secondary metabolites

Reactions:
L-Methionine => S-Adenosyl-L-methionine. Orthophosphate + Diphosphate + S-Adenosyl-L-methionine <=> ATP + L-Methionine + H2O (R00177, EC 2.5.1.6). Catalysed by S-adenosylmethionine synthetase: SAM1 (FOA43_001559).
cis-beta-D-Glucosyl-2-hydroxycinnamate => cis-2-Hydroxycinnamate. cis-beta-D-Glucosyl-2-hydroxycinnamate + H2O <=> cis-2-Hydroxycinnamate + D-Glucose (R04998, EC 3.2.1.21). Catalysed by beta-glucosidase: FOA43_002638, FOA43_002643, FOA43_002656, FOA43_004628, FOA43_000830, FOA43_001954, FOA43_002376.
3-Dehydroshikimate => 3,5-Dehydroshikimate. 3-Dehydroshikimate + NADP+ <=> 3,5-Dehydroshikimate + NADPH + H+ (R12885, EC 1.1.1.25). Catalysed by pentafunctional AROM polypeptide: ARO1 (FOA43_003846).
